Organism: Paraburkholderia atlantica. Proteins placed by automatic annotation (unreviewed entries).

Sub-pathway: phosphatidylethanolamine from CDP-diacylglycerol
Step 2 of 2: phosphatidylserine decarboxylase (EC 4.1.1.65). Genes: psd (HDG40_004325, D5W5W7)
  a 1,2-diacyl-sn-glycero-3-phospho-L-serine + H(+) = a 1,2-diacyl-sn-glycero-3-phosphoethanolamine + CO2 [RHEA:20828]

Pathway: phosphatidylethanolamine biosynthesis (phospholipid metabolism) in Paraburkholderia atlantica.
